Organism: Enterococcus quebecensis. Proteins placed by automatic annotation (unreviewed entries).

Sub-pathway: L-alanine and anthranilate from L-kynurenine
Step 1 of 1: kynureninase (EC 3.7.1.3). Genes: kynU (BCR23_13580, A0A1E5H194)
  3-hydroxy-L-kynurenine + H2O = 3-hydroxyanthranilate + L-alanine + H(+) [RHEA:25143]
  L-kynurenine + H2O = anthranilate + L-alanine + H(+) [RHEA:16813]

Pathway: L-kynurenine degradation (amino-acid degradation) in Enterococcus quebecensis.
